# Chlorocyclohexane and chlorobenzene degradation - Nostocales cyanobacterium HT-58-2
KEGG pathway ncn00361
Organism: Nostocales cyanobacterium HT-58-2 (Prokaryotes > Bacteria > Cyanobacteriota > unclassified Nostocales)
Projected from a reference pathway through KEGG orthologs, so not all of it need apply to this organism.
Class: Metabolism > Xenobiotics biodegradation and metabolism

[Reactions]
* 2,5-Dichloro-carboxymethylenebut-2-en-4-olide => 2,5-Dichloro-4-oxohex-2-enedioate. 2,5-Dichloro-carboxymethylenebut-2-en-4-olide + H2O <=> 2,5-Dichloro-4-oxohex-2-enedioate (R06835, EC 3.1.1.45). Catalysed by carboxymethylenebutenolidase: BZZ01_00245, BZZ01_16235, BZZ01_18000.
* cis-2-Chloro-4-carboxymethylenebut-2-en-1,4-olide => 2-Chloromaleylacetate. cis-2-Chloro-4-carboxymethylenebut-2-en-1,4-olide + H2O <=> 2-Chloromaleylacetate (R05511, EC 3.1.1.45). Catalysed by carboxymethylenebutenolidase: BZZ01_00245, BZZ01_16235, BZZ01_18000.
* trans-4-Carboxymethylenebut-2-en-4-olide => 2-Maleylacetate. trans-4-Carboxymethylenebut-2-en-4-olide + H2O <=> 2-Maleylacetate (R06838, EC 3.1.1.45). Catalysed by carboxymethylenebutenolidase: BZZ01_00245, BZZ01_16235, BZZ01_18000.
* cis-4-Carboxymethylenebut-2-en-4-olide => 2-Maleylacetate. cis-4-Carboxymethylenebut-2-en-4-olide + H2O <=> 2-Maleylacetate (R03893, EC 3.1.1.45). Catalysed by carboxymethylenebutenolidase: BZZ01_00245, BZZ01_16235, BZZ01_18000.
* Protoanemonin => cis-Acetylacrylate. Protoanemonin + H2O <=> cis-Acetylacrylate (R05510, EC 3.1.1.45). Catalysed by carboxymethylenebutenolidase: BZZ01_00245, BZZ01_16235, BZZ01_18000.
* 2,3,5-Trichlorodienelactone => 2,3,5-Trichloromaleylacetate. 2,3,5-Trichlorodienelactone + H2O <=> 2,3,5-Trichloromaleylacetate (R09136, EC 3.1.1.45). Catalysed by carboxymethylenebutenolidase: BZZ01_00245, BZZ01_16235, BZZ01_18000.
